Translation factors in Citrifermentans bremense R4

Genome GCF_014218275.1 (Thermodesulfobacteriota); 13 of 21 orthologous groups present.

- SUI1, Translation initiation factor 1 (eIF-1/SUI1) (COG0023): GEOBRER4_RS02050 (WP_185244024.1, 122 aa)
- TufA, Translation elongation factor EF-Tu, a GTPase (COG0050): GEOBRER4_RS16315 (WP_085815242.1, 396 aa)
- Pth, Peptidyl-tRNA hydrolase (COG0193; EC 3.1.1.29): GEOBRER4_RS07410 (WP_085813155.1, 188 aa)
  an N-acyl-L-alpha-aminoacyl-tRNA + H2O = an N-acyl-L-amino acid + a tRNA + H(+)
- PrfA, Protein chain release factor RF1 (COG0216): GEOBRER4_RS09425 (WP_226377930.1, 107 aa), GEOBRER4_RS18400 (WP_185245366.1, 357 aa)
- Efp, Translation elongation factor P (EF-P)/translation initiation factor 5A (eIF-5A) (COG0231): GEOBRER4_RS02060 (WP_085814078.1, 187 aa), GEOBRER4_RS09520 (WP_085812810.1, 187 aa)
- Tsf, Translation elongation factor EF-Ts (COG0264): GEOBRER4_RS07470 (WP_085813145.1, 216 aa)
- InfC, Translation initiation factor IF-3 (COG0290): GEOBRER4_RS09145 (WP_085812867.1, 173 aa)
- InfA, Translation initiation factor IF-1 (COG0361): GEOBRER4_RS09525 (WP_129125668.1, 72 aa)
- FusA, Translation elongation factor EF-G, a GTPase (COG0480): GEOBRER4_RS04985 (WP_185245285.1, 694 aa), GEOBRER4_RS10980 (WP_185242333.1, 701 aa), GEOBRER4_RS16320 (WP_185243175.1, 692 aa)
- InfB, Translation initiation factor IF-2, a GTPase (COG0532): GEOBRER4_RS14295 (WP_185242877.1, 981 aa)
- PrfB, Protein chain release factor PrfB (COG1186): GEOBRER4_RS15930 (WP_185243134.1, 371 aa), GEOBRER4_RS18425 (WP_185243484.1, 132 aa)
- SelB, Selenocysteine-specific translation elongation factor SelB (COG3276): GEOBRER4_RS00170 (WP_185243727.1, 636 aa)
- PrfC, Peptide chain release factor RF-3 (COG4108): GEOBRER4_RS19400 (WP_185243616.1, 526 aa)
Not found in this genome: SUI2 (COG1093), GCD2 (COG1184), eRF1 (COG1503), GCD7 (COG1601), TIF6 (COG1976), EFB1 (COG2092), TEF1 (COG5256), GCD11 (COG5257)
